Organism: Mitsuokella jalaludinii. Proteins placed by automatic annotation (unreviewed entries).

Sub-pathway: 4-methyl-5-(2-phosphoethyl)-thiazole from 5-(2-hydroxyethyl)-4-methylthiazole
Step 1 of 1: hydroxyethylthiazole kinase (EC 2.7.1.50). Genes: thiM (ERS852385_00823, A0A173Y4M5)
  5-(2-hydroxyethyl)-4-methylthiazole + ATP = 4-methyl-5-(2-phosphooxyethyl)-thiazole + ADP + H(+) [RHEA:24212]

Sub-pathway: thiamine phosphate from 4-amino-2-methyl-5-diphosphomethylpyrimidine and 4-methyl-5-(2-phosphoethyl)-thiazole
Step 1 of 1: thiamine phosphate synthase (EC 2.5.1.3). Genes: thiE (ERS852385_00824, A0A173Y3E2)
  2-(2-carboxy-4-methylthiazol-5-yl)ethyl phosphate + 4-amino-2-methyl-5-(diphosphooxymethyl)pyrimidine + 2 H(+) = thiamine phosphate + CO2 + diphosphate [RHEA:47848]
  2-[(2R,5Z)-2-carboxy-4-methylthiazol-5(2H)-ylidene]ethyl phosphate + 4-amino-2-methyl-5-(diphosphooxymethyl)pyrimidine + 2 H(+) = thiamine phosphate + CO2 + diphosphate [RHEA:47844]
  4-methyl-5-(2-phosphooxyethyl)-thiazole + 4-amino-2-methyl-5-(diphosphooxymethyl)pyrimidine + H(+) = thiamine phosphate + diphosphate [RHEA:22328]

Not placed at a step:
Member: phosphomethylpyrimidine synthase (EC 4.1.99.17). Genes: thiC (ERS852385_00447, A0A173X0Y6)
  5-amino-1-(5-phospho-beta-D-ribosyl)imidazole + S-adenosyl-L-methionine = 4-amino-2-methyl-5-(phosphooxymethyl)pyrimidine + CO + 5'-deoxyadenosine + formate + L-methionine + 3 H(+) [RHEA:24840]
Member: thiazole synthase (EC 2.8.1.10). Genes: thiG (ERS852385_01134, A0A173Z3H4)
  [ThiS sulfur-carrier protein]-C-terminal-Gly-aminoethanethioate + 2-iminoacetate + 1-deoxy-D-xylulose 5-phosphate = [ThiS sulfur-carrier protein]-C-terminal Gly-Gly + 2-[(2R,5Z)-2-carboxy-4-methylthiazol-5(2H)-ylidene]ethyl phosphate + 2 H2O + H(+) [RHEA:26297]

Pathway: thiamine diphosphate biosynthesis (cofactor biosynthesis) in Mitsuokella jalaludinii.
